Entner-Doudoroff pathway in Erythrobacter neustonensis

Class: Carbohydrate metabolism. Proteins placed by automatic annotation (unreviewed entries).

Member: phosphogluconate dehydratase (EC 4.2.1.12). Genes: edd (A9D12_08390, A0A192D596)
  6-phospho-D-gluconate = 2-dehydro-3-deoxy-6-phospho-D-gluconate + H2O [RHEA:17277]
